Organism: Manihot esculenta
Source: MapMan bin assignment (MapMan store resource 540)

Genes assigned to this bin (5):
LOC110601686, LOC110611209, LOC110622992, manes.12g066100, manes.12g066200

MapMan bin: External stimuli response > light > red/far red light > phytochrome photoreceptor (PHY)
Identifier: 26.1.1.1
Parent bin: External stimuli response > light > red/far red light
